Signaling by NODAL

Organism: Caenorhabditis elegans
Source: Reactome R-CEL-1181150

Inferred computationally, by protein orthology, from the curated human pathway; names of forms and residue numbers follow that pathway's proteins.

Part of: Developmental Biology

Evidence (PubMed): 20066122, 17287255

Steps in order:

Reaction 1: Phosphorylated SMAD2 and SMAD3 form a complex with SMAD4
Inputs: 3 Homologues of SMAD4 + 3 phospho-daf-8 {O-phospho-L-serine at 465, O-phospho-L-serine at 467}
Outputs: p-2S-SMAD2,3:SMAD4
Location: cytosol
Where:
  Homologues of SMAD4 = any of SMAD4 (sma-4), daf-3
  p-2S-SMAD2,3:SMAD4 = any of p-2S-SMAD2:p-2S-SMAD2:SMAD4, p-2S-SMAD2:p-2S-SMAD3:SMAD4, p-2S-SMAD3:p-2S-SMAD3:SMAD4
  p-2S-SMAD2:p-2S-SMAD2:SMAD4 = complex of Homologues of SMAD4, 2 phospho-daf-8 {O-phospho-L-serine at 465, O-phospho-L-serine at 467}
  p-2S-SMAD2:p-2S-SMAD3:SMAD4 = complex of Homologues of SMAD4, phospho-daf-8 {O-phospho-L-serine at 465, O-phospho-L-serine at 467}, phospho-daf-8 {O-phospho-L-serine at 423, O-phospho-L-serine at 425}
  p-2S-SMAD3:p-2S-SMAD3:SMAD4 = complex of Homologues of SMAD4, 2 phospho-daf-8 {O-phospho-L-serine at 423, O-phospho-L-serine at 425}
Evidence (PubMed): 11779505, 11779503, 9311995, 15350224, 17272273, 9670020
Follows, from another pathway: Phosphorylated SMAD2/3 dissociates from TGFBR (in TGF-beta receptor signaling activates SMADs)
Leads to: step 2
Leads on, in another pathway, to: WWTR1 binds SMAD2/3:SMAD4 heterotrimer (in SMAD2/SMAD3:SMAD4 heterotrimer regulates transcription)

Reaction 2: The SMAD2/3:SMAD4 complex transfers to the nucleus
Inputs: p-2S-SMAD2,3:SMAD4 [cytosol]
Outputs: p-2S-SMAD2,3:SMAD4 [nucleoplasm]
Inhibited by: p-ERK dimer [cytosol]
Where:
  p-ERK dimer = any of p-T202, Y204 MAPK3 dimer, p-T185,Y187 MAPK1 dimer
  p-T202, Y204 MAPK3 dimer = complex of 2 p-T202,Y204-MAPK3 (mpk-1)
  p-T202,Y204-MAPK3 (mpk-1): with O-phospho-L-threonine at 202, O4'-phospho-L-tyrosine at 204
  p-T185,Y187 MAPK1 dimer = complex of 2 p-T185,Y187-MAPK1 (mpk-1)
  p-T185,Y187-MAPK1 (mpk-1): with O-phospho-L-threonine at 185, O4'-phospho-L-tyrosine at 187
Evidence (PubMed): 20694664, 10934479, 19114992, 11294908, 10197981, 16260601, 12592392
Leads to: step 3
Leads on, in another pathway, to: SMAD2/3:SMAD4 heterotrimer forms a complex with RBL1, E2F4/5 and DP1/2 (in SMAD2/SMAD3:SMAD4 heterotrimer regulates transcription); RUNX3 binds SMAD3 and SMAD4 (in RUNX3 regulates CDKN1A transcription); SMAD2/3:SMAD4 heterotrimer binds SP1 (in SMAD2/SMAD3:SMAD4 heterotrimer regulates transcription); FOXO1,FOXO3,FOXO4 bind p-2S-SMAD2/3:SMAD4 (in FOXO-mediated transcription of cell cycle genes); Phosphorylation of SMAD2 and SMAD3 linker regions by CDK8 or CDK9 (in SMAD2/SMAD3:SMAD4 heterotrimer regulates transcription); PPM1A protein phosphatase binds phosphorylated SMAD2/3 (in Downregulation of SMAD2/3:SMAD4 transcriptional activity); Ubiquitin-dependent degradation of the SMAD complex terminates TGF-beta signaling (in Downregulation of SMAD2/3:SMAD4 transcriptional activity)

Reaction 3: Phospho R-SMAD(SMAD2/3):CO-SMAD(SMAD4):FOXO3 binds FoxO3a-binding elements
Inputs: FoxO3a-binding Element + daf-16(1-673) + p-2S-SMAD2,3:SMAD4
Outputs: SMAD2,3:SMAD4:FOXO3:FoxO3a-binding Element
Location: nucleoplasm
Where:
  SMAD2,3:SMAD4:FOXO3:FoxO3a-binding Element = complex of FoxO3a-binding Element, daf-16(1-673), p-2S-SMAD2,3:SMAD4
Evidence (PubMed): 21532621

Members (5): daf-16, daf-3, daf-8, mpk-1, sma-4